EMBL GEMs Micromonospora pallida DSM 43817: Anaplerotic Reactions
Organism: Micromonospora pallida DSM 43817
8 reactions and 10 genes.
The model file names no subsystems; reactions are grouped by the subsystem or pathway that their identifiers have in BiGG, VMH, KEGG or MetaCyc, so a group may be only a fragment of its pathway.

1. Isocitrate lyase (ICL), EC 4.1.3.1
   Isocitrate => Glyoxylate + Succinate  (cytosol)
   Genes: WP_091642769.1

2. Malate synthase (MALS), EC 2.3.3.9
   Acetyl-CoA + Glyoxylate + H2O => Coenzyme A + H+ + L-Malate  (cytosol)
   Genes: WP_091642764.1 or WP_091644161.1

3. Malic enzyme (NAD) (ME1), EC 1.1.1.39
   L-Malate + Nicotinamide adenine dinucleotide => CO2 + Nicotinamide adenine dinucleotide - reduced + Pyruvate  (cytosol)
   Genes: WP_091650945.1

4. Malic enzyme (NADP) (ME2), EC 1.1.1.40
   L-Malate + Nicotinamide adenine dinucleotide phosphate => CO2 + Nicotinamide adenine dinucleotide phosphate - reduced + Pyruvate  (cytosol)
   Genes: WP_091645885.1 or WP_091650945.1

5. Inorganic diphosphatase (PPA), EC 3.6.1.1
   H2O + Diphosphate => H+ + 2 Phosphate  (cytosol)
   Genes: WP_091646823.1 or WP_091649182.1 or WP_091653808.1

6. Inorganic triphosphatase (PPA2), EC 3.6.1.25
   H2O + Inorganic triphosphate => H+ + Phosphate + Diphosphate  (cytosol)
   Genes: WP_091653808.1

7. Phosphoenolpyruvate carboxylase (PPC), EC 4.1.1.31
   CO2 + H2O + Phosphoenolpyruvate => H+ + Oxaloacetate + Phosphate  (cytosol)
   Genes: WP_091646830.1

8. Phosphoenolpyruvate carboxykinase (PPCK), EC 4.1.1.49
   ATP + Oxaloacetate => ADP + CO2 + Phosphoenolpyruvate  (cytosol)
   Genes: WP_091646843.1